Gut microbiome atlas model msp_1304: Taurine and hypotaurine metabolism
Organism: unclassified RF39 Mollicutes (metagenomic species pangenome msp_1304)
3 reactions.
The model file names no subsystems; reactions are grouped by the subsystem or pathway that their identifiers have in BiGG, VMH, KEGG or MetaCyc, so a group may be only a fragment of its pathway.

1. Acetyl-CoA:orthophosphate acetyltransferase (rxn00173), EC 2.3.1.8
   Phosphate + Acetyl-CoA + H+ ⇌ CoA + Acetylphosphate  (cytosol)

2. ATP:acetate phosphotransferase (rxn00225), EC 2.7.2.1, 2.7.2.15
   ADP + Acetylphosphate → ATP + Acetate + H+  (cytosol)

3. rxn01758
   H2O + NAD + 3-Sulfinoalanine → NADH + H+ + L-Cysteate  (cytosol)